# Base excision repair - Beijerinckia indica
KEGG pathway bid03410
Organism: Beijerinckia indica (Prokaryotes > Bacteria > Alphaproteobacteria > Beijerinckia)
Genes are placed on KEGG's reference pathway by orthology. The organism may not use every step.
Class: Genetic Information Processing > Replication and repair

## Genes
Bind_3106: endonuclease III [K10773; EC 3.2.2.-, 4.2.99.18]
Bind_0748: A/G-specific adenine glycosylase [K03575; EC 3.2.2.31]
Bind_0452: formamidopyrimidine-DNA glycosylase [K10563; EC 3.2.2.23, 4.2.99.18]
Bind_1176: DNA-3-methyladenine glycosylase I [K01246; EC 3.2.2.20]
Bind_1119: Uracil-DNA glycosylase superfamily [K03649; EC 3.2.2.28]
Bind_2028: phage SPO1 DNA polymerase-related protein [K21929; EC 3.2.2.27]
Bind_2448: Uracil-DNA glycosylase superfamily [K21929; EC 3.2.2.27]
Bind_3335: phage SPO1 DNA polymerase-related protein [K21929; EC 3.2.2.27]
Bind_0444: exodeoxyribonuclease III Xth [K01142; EC 3.1.11.2]
Bind_1402: exodeoxyribonuclease III [K01142; EC 3.1.11.2]
Bind_2744: DNA polymerase I [K02335; EC 2.7.7.7]
Bind_1563: single-stranded-DNA-specific exonuclease RecJ [K07462; EC 3.1.-.-]
Bind_0706: DNA ligase, NAD-dependent [K01972; EC 6.5.1.2]
